Monobactam biosynthesis - Collimonas pratensis
KEGG pathway cpra00261
Organism: Collimonas pratensis (Prokaryotes > Bacteria > Betaproteobacteria > Collimonas)
Projected from a reference pathway through KEGG orthologs, so not all of it need apply to this organism.
Class: Metabolism > Biosynthesis of other secondary metabolites

[Reactions]
L-4-Hydroxyphenylglycine + L-Arginine + L-Serine => Nocardicin G. 5 ATP + 3 L-4-Hydroxyphenylglycine + L-Arginine + L-Serine + H2O <=> 5 AMP + 5 Diphosphate + Nocardicin G + L-4-Hydroxyphenylglycyl-L-arginine (R10880). Catalysed by MbtH protein: orbH (CPter91_2947).
L-Aspartate => 4-Phospho-L-aspartate. ATP + L-Aspartate <=> ADP + 4-Phospho-L-aspartate (R00480, EC 2.7.2.4). Catalysed by aspartate kinase: CPter91_3046.
Sulfate => Adenylyl sulfate. ATP + Sulfate <=> Diphosphate + Adenylyl sulfate (R00529, EC 2.7.7.4). Catalysed by sulfate adenylyltransferase subunit 1: cysN (CPter91_4336); sulfate adenylyltransferase subunit 2: cysD (CPter91_4335).
Pyruvate + L-Aspartate 4-semialdehyde => (2S,4S)-4-Hydroxy-2,3,4,5-tetrahydrodipicolinate. L-Aspartate 4-semialdehyde + Pyruvate <=> (2S,4S)-4-Hydroxy-2,3,4,5-tetrahydrodipicolinate + H2O (R10147, EC 4.3.3.7). Catalysed by 4-hydroxy-tetrahydrodipicolinate synthase: dapA (CPter91_0893), dapA (CPter91_1725), dapA (CPter91_2160).
(2S,4S)-4-Hydroxy-2,3,4,5-tetrahydrodipicolinate => 2,3,4,5-Tetrahydrodipicolinate. 2,3,4,5-Tetrahydrodipicolinate + NAD+ + H2O <=> (2S,4S)-4-Hydroxy-2,3,4,5-tetrahydrodipicolinate + NADH + H+ (R04198, EC 1.17.1.8). Catalysed by 4-hydroxy-tetrahydrodipicolinate reductase: dapB (CPter91_4817).
(2S,4S)-4-Hydroxy-2,3,4,5-tetrahydrodipicolinate => 2,3,4,5-Tetrahydrodipicolinate. 2,3,4,5-Tetrahydrodipicolinate + NADP+ + H2O <=> (2S,4S)-4-Hydroxy-2,3,4,5-tetrahydrodipicolinate + NADPH + H+ (R04199, EC 1.17.1.8). Catalysed by 4-hydroxy-tetrahydrodipicolinate reductase: dapB.

[Other genes on the map]
asd (CPter91_2435): aspartate-semialdehyde dehydrogenase [K00133; EC 1.2.1.11]
